Steroid hormone biosynthesis - Caprimulgus europaeus (Eurasian nightjar)
KEGG pathway ceur00140
Organism: Caprimulgus europaeus (Eurasian nightjar)
Genes are placed on KEGG's reference pathway by orthology. The organism may not use every step.
Only part of this genome's gene assignments is listed here.
Class: Metabolism > Lipid metabolism

Steroid hormones derived from cholesterol are a class of biologically active compounds in vertebrates. The cholesterol side-chain cleavage enzyme CYP11A1 catalyzes conversion of cholesterol, a C27 compound, to the first C21 steroid, pregnenolone, which is converted by a bifunctional enzyme complex to the gestagen hormone, progesterone. Pregnenolone and progesterone are the starting materials for the three groups of steroids: C21 steroids of glucocorticoids and mineralocorticoids, C19 steroids of androgens, and C18 steroids of estrogens. (i) Progesterone is converted by hydroxylations at carbons 21 and 11 to corticosterone, which is further modified by hydroxylation and oxydoreduction at carbon 18 to yield aldosterone, a mineralcorticoid. Cortisol, the main glucocorticoid, is formed from 17alpha-hydroxyprogesterone with 11-deoxycortisol as an intermediate. (ii) Male hormone testosterone is formed from pregnenolone by two pathways, delta5 pathway via dehydroepiandrosterone and delta4 pathway via androstenedione. The enzyme CYP17A1 is responsible for the 17,20 lyase and 17alpha-hydroxylase activities in respective pathways. (iii) Female hormones estrone and estradiol are formed from testosterone and 4-androstene-3,17-dione by oxidative removal of the C19 methyl group and subsequent aromatization of ring A. In addition to these three groups, recent studies show that there is another group, termed neurosteroids, synthesized in the brain rather than the peripheral endocrine gland.

## Reactions
  Androsterone => Androstan-3alpha,17beta-diol. Androstan-3alpha,17beta-diol + NAD+ <=> Androsterone + NADH + H+ (R13039, EC 1.1.1.-). Catalysed by hydroxysteroid 17beta dehydrogenase 11: LOC306717951 (306717951), LOC306718190 (306718190).
  Androstenedione <=> Testosterone. Testosterone + NAD+ <=> Androstenedione + NADH + H+ (R01836, EC 1.1.1.239). Catalysed by 17beta-estradiol 17-dehydrogenase / 3alpha(17beta)-hydroxysteroid dehydrogenase (NAD+): HSD17B2 (306724636).
  Testosterone => Dihydrotestosterone. Dihydrotestosterone + NADP+ <=> Testosterone + NADPH + H+ (R02497, EC 1.3.1.22). Catalysed by 3-oxo-5-alpha-steroid 4-dehydrogenase 2: SRD5A2 (306716390); 3-oxo-5-alpha-steroid 4-dehydrogenase 3 / polyprenol reductase: SRD5A3 (306717340).
  11-Deoxycorticosterone => 5alpha-Dihydrodeoxycorticosterone. 11-Deoxycorticosterone + NADPH + H+ <=> 5alpha-Dihydrodeoxycorticosterone + NADP+ (R08954, EC 1.3.1.22). Catalysed by 3-oxo-5-alpha-steroid 4-dehydrogenase 2: SRD5A2; 3-oxo-5-alpha-steroid 4-dehydrogenase 3 / polyprenol reductase: SRD5A3.
  Pregnenolone => 3beta-Hydroxypregn-5-en-20-one sulfate. Pregnenolone + Sulfate <=> 3beta-Hydroxypregn-5-en-20-one sulfate + H2O (R08942, EC 3.1.6.2). Catalysed by steryl-sulfatase: STS (306716737).
  Pregnenolone => 7alpha-Hydroxypregnenolone. Pregnenolone + NADPH + H+ + Oxygen <=> 7alpha-Hydroxypregnenolone + NADP+ + H2O (R08943, EC 1.14.14.29). Catalysed by 25/26-hydroxycholesterol 7alpha-hydroxylase: CYP7B1 (306716419).
  Pregnenolone => 3beta-Hydroxypregn-5-en-20-one sulfate. Pregnenolone + 3'-Phosphoadenylyl sulfate <=> 3beta-Hydroxypregn-5-en-20-one sulfate + Adenosine 3',5'-bisphosphate (R08978, EC 2.8.2.2). Catalysed by alcohol sulfotransferase: SULT2B1 (306731931).
  11beta-Hydroxyandrost-4-ene-3,17-dione => 11beta,17beta-Dihydroxy-4-androsten-3-one. 11beta,17beta-Dihydroxy-4-androsten-3-one + NAD+ <=> 11beta-Hydroxyandrost-4-ene-3,17-dione + NADH + H+ (R08945, EC 1.1.1.62). Catalysed by 17beta-estradiol 17-dehydrogenase: HSD17B1 (306729060); 17beta-estradiol 17-dehydrogenase / very-long-chain 3-oxoacyl-CoA reductase: HSD17B12 (306722594); 17beta-estradiol 17-dehydrogenase / 3alpha(17beta)-hydroxysteroid dehydrogenase (NAD+): HSD17B2.
  11beta-Hydroxyandrost-4-ene-3,17-dione => 11beta,17beta-Dihydroxy-4-androsten-3-one. 11beta,17beta-Dihydroxy-4-androsten-3-one + NADP+ <=> 11beta-Hydroxyandrost-4-ene-3,17-dione + NADPH + H+ (R08980, EC 1.1.1.62). Catalysed by 17beta-estradiol 17-dehydrogenase: HSD17B1; 17beta-estradiol 17-dehydrogenase / very-long-chain 3-oxoacyl-CoA reductase: HSD17B12; 17beta-estradiol 17-dehydrogenase / 3alpha(17beta)-hydroxysteroid dehydrogenase (NAD+): HSD17B2.
  Androstenedione => 5alpha-Androstane-3,17-dione. 5alpha-Androstane-3,17-dione + NADP+ <=> Androstenedione + NADPH + H+ (R10242, EC 1.3.1.22). Catalysed by 3-oxo-5-alpha-steroid 4-dehydrogenase 2: SRD5A2; 3-oxo-5-alpha-steroid 4-dehydrogenase 3 / polyprenol reductase: SRD5A3.
  Cholesterol => Cholesterol sulfate. Cholesterol + Sulfate <=> Cholesterol sulfate + H2O (R08941, EC 3.1.6.2). Catalysed by steryl-sulfatase: STS.
  Cholesterol => Cholesterol sulfate. Cholesterol + 3'-Phosphoadenylyl sulfate <=> Cholesterol sulfate + Adenosine 3',5'-bisphosphate (R08977, EC 2.8.2.2). Catalysed by alcohol sulfotransferase: SULT2B1.
  Progesterone => 5alpha-Pregnane-3,20-dione. 5alpha-Pregnane-3,20-dione + NADP+ <=> Progesterone + NADPH + H+ (R02208, EC 1.3.1.22). Catalysed by 3-oxo-5-alpha-steroid 4-dehydrogenase 2: SRD5A2; 3-oxo-5-alpha-steroid 4-dehydrogenase 3 / polyprenol reductase: SRD5A3.
  Dehydroepiandrosterone => Dehydroepiandrosterone sulfate. 3'-Phosphoadenylyl sulfate + Dehydroepiandrosterone <=> Adenosine 3',5'-bisphosphate + Dehydroepiandrosterone sulfate (R03405, EC 2.8.2.2). Catalysed by alcohol sulfotransferase: SULT2B1.
  Dehydroepiandrosterone sulfate => Dehydroepiandrosterone. Dehydroepiandrosterone sulfate + H2O <=> Dehydroepiandrosterone + Sulfate (R03404, EC 3.1.6.2). Catalysed by steryl-sulfatase: STS.
  Estradiol-17beta <=> Estrone. Estradiol-17beta + NAD+ <=> Estrone + NADH + H+ (R02352, EC 1.1.1.62). Catalysed by 17beta-estradiol 17-dehydrogenase: HSD17B1; 17beta-estradiol 17-dehydrogenase / very-long-chain 3-oxoacyl-CoA reductase: HSD17B12; 17beta-estradiol 17-dehydrogenase / 3alpha(17beta)-hydroxysteroid dehydrogenase (NAD+): HSD17B2.
  2-Hydroxyestrone => 2-Methoxyestrone. 2-Hydroxyestrone + S-Adenosyl-L-methionine <=> 2-Methoxyestrone + S-Adenosyl-L-homocysteine (R04762, EC 2.1.1.6). Catalysed by catechol O-methyltransferase: LOC306726192 (306726192), COMT (306726622).
  Estrone => 16alpha-Hydroxyestrone. Estrone + H+ + Oxygen + NADPH <=> 16alpha-Hydroxyestrone + NADP+ + H2O (R02356, EC 1.14.14.1). Catalysed by cytochrome P450 family 3 subfamily A: LOC306726031 (306726031).
  Estradiol-17beta <=> Estrone. Estradiol-17beta + NADP+ <=> Estrone + NADPH + H+ (R02353, EC 1.1.1.62). Catalysed by 17beta-estradiol 17-dehydrogenase: HSD17B1; 17beta-estradiol 17-dehydrogenase / very-long-chain 3-oxoacyl-CoA reductase: HSD17B12; 17beta-estradiol 17-dehydrogenase / 3alpha(17beta)-hydroxysteroid dehydrogenase (NAD+): HSD17B2.
  Estradiol-17beta => 2-Hydroxyestradiol. Estradiol-17beta + H+ + Oxygen + NADH <=> 2-Hydroxyestradiol + NAD+ + H2O (R03088, EC 1.14.14.1). Catalysed by cytochrome P450 family 1 subfamily B1: CYP1B1 (306716380).
  2-Hydroxyestradiol => 2-Methoxy-17beta-estradiol. 2-Hydroxyestradiol + S-Adenosyl-L-methionine <=> 2-Methoxy-17beta-estradiol + S-Adenosyl-L-homocysteine (R04764, EC 2.1.1.6). Catalysed by catechol O-methyltransferase: LOC306726192, COMT.
  Estriol <=> 16alpha-Hydroxyestrone. Estriol + NAD+ <=> 16alpha-Hydroxyestrone + NADH + H+ (R04681, EC 1.1.1.62). Catalysed by 17beta-estradiol 17-dehydrogenase: HSD17B1; 17beta-estradiol 17-dehydrogenase / very-long-chain 3-oxoacyl-CoA reductase: HSD17B12; 17beta-estradiol 17-dehydrogenase / 3alpha(17beta)-hydroxysteroid dehydrogenase (NAD+): HSD17B2.
  Estriol <=> 16alpha-Hydroxyestrone. Estriol + NADP+ <=> 16alpha-Hydroxyestrone + NADPH + H+ (R04682, EC 1.1.1.62). Catalysed by 17beta-estradiol 17-dehydrogenase: HSD17B1; 17beta-estradiol 17-dehydrogenase / very-long-chain 3-oxoacyl-CoA reductase: HSD17B12; 17beta-estradiol 17-dehydrogenase / 3alpha(17beta)-hydroxysteroid dehydrogenase (NAD+): HSD17B2.
  Estradiol-17beta => 2-Hydroxyestradiol. Estradiol-17beta + H+ + Oxygen + NADPH <=> 2-Hydroxyestradiol + NADP+ + H2O (R03090, EC 1.14.14.1). Catalysed by cytochrome P450 family 1 subfamily B1: CYP1B1.
  Dehydroepiandrosterone <=> 16alpha-Hydroxydehydroepiandrosterone. Dehydroepiandrosterone + H+ + Oxygen + NADPH <=> 16alpha-Hydroxydehydroepiandrosterone + NADP+ + H2O (R03408, EC 1.14.14.1). Catalysed by cytochrome P450 family 2 subfamily C: LOC306719583 (306719583), LOC306720208 (306720208); cytochrome P450 family 3 subfamily A: LOC306726031.
  Dehydroepiandrosterone => 7alpha-Hydroxydehydroepiandrosterone. Dehydroepiandrosterone + Oxygen + [Reduced NADPH---hemoprotein reductase] <=> 7alpha-Hydroxydehydroepiandrosterone + [Oxidized NADPH---hemoprotein reductase] + H2O (R08961, EC 1.14.14.23). Catalysed by cholesterol 7alpha-monooxygenase: CYP7A1 (306717100).

## Modules complete in this genome
  C19-Steroid hormone biosynthesis, pregnenolone => testosterone => dihydrotestosterone (M00976)
